Pathway: Pathways in cancer - Hipposideros armiger (great roundleaf bat) (part 2 of 2)
KEGG pathway hai05200
Organism: Hipposideros armiger (great roundleaf bat) (Eukaryotes > Animals > Mammals > Chiroptera)
Genes are placed on KEGG's reference pathway by orthology. The organism may not use every step.

Genes:
  SMAD4 (109373579): mothers against decapentaplegic homolog 4 [K04501]
  CCND1 (109389297): G1/S-specific cyclin-D1 isoform X1 [K04503]
  PPARD (109392458): peroxisome proliferator-activated receptor delta [K04504]
  RHOA (109376114): transforming protein RhoA isoform X1 [K04513]
  ROCK1 (109388840): rho-associated protein kinase 1 isoform X1 [K04514; EC 2.7.11.39]
  CAMK2G (109372542): calcium/calmodulin-dependent protein kinase type II subunit gamma isoform X1 [K04515; EC 2.7.11.17]
  CAMK2B (109373019): calcium/calmodulin-dependent protein kinase type II subunit beta isoform X1 [K04515; EC 2.7.11.17]
  CAMK2A (109375001): calcium/calmodulin-dependent protein kinase type II subunit alpha isoform X1 [K04515; EC 2.7.11.17]
  CAMK2D (109390284): calcium/calmodulin-dependent protein kinase type II subunit delta isoform X1 [K04515; EC 2.7.11.17]
  GNB1 (109391171): guanine nucleotide-binding protein G(I)/G(S)/G(T) subunit beta-1 [K04536]
  GNB2 (109374903): guanine nucleotide-binding protein G(I)/G(S)/G(T) subunit beta-2 [K04537]
  GNB4 (109372679): guanine nucleotide-binding protein subunit beta-4 [K04538]
  GNB5 (109394673): guanine nucleotide-binding protein subunit beta-5 isoform X1 [K04539]
  GNG3 (109384198): guanine nucleotide-binding protein G(I)/G(S)/G(O) subunit gamma-3 [K04540]
  GNG4 (109387705): guanine nucleotide-binding protein G(I)/G(S)/G(O) subunit gamma-4 [K04541]
  GNG5 (109385438): guanine nucleotide-binding protein G(I)/G(S)/G(O) subunit gamma-5 [K04542]
  GNG7 (109390646): guanine nucleotide-binding protein G(I)/G(S)/G(O) subunit gamma-7 [K04543]
  GNG8 (109372215): guanine nucleotide-binding protein G(I)/G(S)/G(O) subunit gamma-8 [K04544]
  GNG11 (109371938): guanine nucleotide-binding protein G(I)/G(S)/G(O) subunit gamma-11 [K04546]
  GNG13 (109385811): guanine nucleotide-binding protein G(I)/G(S)/G(O) subunit gamma-13 [K04547]
  GNGT1 (109371939): guanine nucleotide-binding protein G(T) subunit gamma-T1 [K04548]
  GNGT2 (109380824): guanine nucleotide-binding protein G(I)/G(S)/G(O) subunit gamma-T2 [K04549]
  109373362: bcl-2-like protein 1 isoform X1 [K04570]
  BCL2L1 (109384429): bcl-2-like protein 1 isoform X1 [K04570]
  GNAI3 (109375288): guanine nucleotide-binding protein G(k) subunit alpha [K04630]
  GNAI2 (109377665): guanine nucleotide-binding protein G(i) subunit alpha-2 [K04630]
  GNAI1 (109392892): guanine nucleotide-binding protein G(i) subunit alpha-1 [K04630]
  109380071: guanine nucleotide-binding protein G(s) subunit alpha isoforms XLas isoform X1 [K04632]
  109380072: neuroendocrine secretory protein 55 [K04632]
  109385746: guanine nucleotide-binding protein G(q) subunit alpha-like [K04634]
  GNA11 (109388624): guanine nucleotide-binding protein subunit alpha-11 [K04635]
  GNA13 (109380315): guanine nucleotide-binding protein subunit alpha-13 [K04639]
  BMP4 (109384420): bone morphogenetic protein 4 [K04662]
  TGFBR1 (109386421): TGF-beta receptor type-1 [K04674; EC 2.7.11.30]
  SP1 (109391846): transcription factor Sp1 [K04684]
  CDKN2B (109374676): cyclin-dependent kinase 4 inhibitor B [K04685]
  IFNG (109381671): interferon gamma [K04687]
  RPS6KB1 (109379764): ribosomal protein S6 kinase beta-1 isoform X1 [K04688; EC 2.7.11.1]
  RPS6KB2 (109384219): ribosomal protein S6 kinase beta-2 isoform X1 [K04688; EC 2.7.11.1]
  STAT3 (109395763): signal transducer and activator of transcription 3 isoform X1 [K04692]
  PIM1 (109395959): serine/threonine-protein kinase pim-1 [K04702; EC 2.7.11.1]
  CBL (109393876): E3 ubiquitin-protein ligase CBL [K04707; EC 2.3.2.27]
  XIAP (109390892): E3 ubiquitin-protein ligase XIAP isoform X1 [K04725; EC 2.3.2.27]
  BID (109373303): BH3-interacting domain death agonist [K04726]
  NFKBIA (109383860): NF-kappa-B inhibitor alpha [K04734]
  RELA (109384322): transcription factor p65 isoform X1 [K04735]
  IL3 (109382577): interleukin-3 [K04736]
  IL3RA (109375560): interleukin-3 receptor subunit alpha isoform X1 [K04737]
  IL6R (109373511): interleukin-6 receptor subunit alpha isoform X1 [K05055]
  IL6ST (109382150): interleukin-6 receptor subunit beta [K05060]
  CSF3R (109390482): granulocyte colony-stimulating factor receptor isoform X1 [K05061]
  IL12RB1 (109382356): interleukin-12 receptor subunit beta-1 isoform X1 [K05063]
  IL12RB2 (109384960): interleukin-12 receptor subunit beta-2 [K05064]
  IL23R (109384961): interleukin-23 receptor [K05065]
  CSF2RA (109375576): granulocyte-macrophage colony-stimulating factor receptor subunit alpha isoform X1 [K05066]
  IL5RA (109373891): interleukin-5 receptor subunit alpha [K05067]
  IL2RA (109383783): interleukin-2 receptor subunit alpha [K05068]
  IL2RB (109394467): interleukin-2 receptor subunit beta [K05069]
  IL2RG (109385585): cytokine receptor common subunit gamma [K05070]
  IL4R (109385965): interleukin-4 receptor subunit alpha [K05071]
  IL7R (109376825): interleukin-7 receptor subunit alpha [K05072]
  IL15RA (109383808): interleukin-15 receptor subunit alpha isoform X1 [K05074]
  IL13RA1 (109396202): interleukin-13 receptor subunit alpha-1 [K05076]
  EPOR (109391584): erythropoietin receptor isoform X1 [K05079]
  ERBB2 (109380800): receptor tyrosine-protein kinase erbB-2 isoform X1 [K05083; EC 2.7.10.1]
  IGF1R (109380372): insulin-like growth factor 1 receptor [K05087; EC 2.7.10.1]
  PDGFRB (109375002): platelet-derived growth factor receptor beta isoform X1 [K05089; EC 2.7.10.1]
  CSF1R (109374995): macrophage colony-stimulating factor 1 receptor [K05090; EC 2.7.10.1]
  KIT (109381816): mast/stem cell growth factor receptor Kit isoform X1 [K05091; EC 2.7.10.1]
  FLT3 (109395206): receptor-type tyrosine-protein kinase FLT3 isoform X1 [K05092; EC 2.7.10.1]
  FGFR2 (109383003): fibroblast growth factor receptor 2 isoform X1 [K05093; EC 2.7.10.1]
  FGFR3 (109390958): fibroblast growth factor receptor 3 isoform X1 [K05094; EC 2.7.10.1]
  FGFR4 (109389796): fibroblast growth factor receptor 4 isoform X1 [K05095; EC 2.7.10.1]
  FLT4 (109392740): vascular endothelial growth factor receptor 3 isoform X1 [K05097; EC 2.7.10.1]
  MET (109389346): hepatocyte growth factor receptor [K05099; EC 2.7.10.1]
  ALK (109390951): ALK tyrosine kinase receptor [K05119; EC 2.7.10.1]
  RET (109395552): proto-oncogene tyrosine-protein kinase receptor Ret isoform X1 [K05126; EC 2.7.10.1]
  IFNAR1 (109373231): interferon alpha/beta receptor 1 [K05130]
  IFNAR2 (109373246): interferon alpha/beta receptor 2 isoform X1 [K05131]
  109376141: interferon gamma receptor 1 [K05132]
  IFNGR1 (109385640): interferon gamma receptor 1 isoform X1 [K05132]
  IFNGR2 (109373230): interferon gamma receptor 2 [K05133]
  IL6 (109387871): interleukin-6 [K05405]
  IL12A (109373148): LOW QUALITY PROTEIN: interleukin-12 subunit alpha [K05406]
  109374670: interferon alpha [K05414]
  IL12B (109388897): interleukin-12 subunit beta [K05425]
  IL23A (109396832): interleukin-23 subunit alpha [K05426]
  IL5 (109382574): interleukin-5 [K05428]
  IL2 (109395924): interleukin-2 [K05429]
  IL4 (109382592): interleukin-4 [K05430]
  IL7 (109387835): interleukin-7 isoform X1 [K05431]
  IL13 (109382572): interleukin-13 [K05435]
  EPO (109374918): erythropoietin [K05437]
  VEGFA (109382864): vascular endothelial growth factor A [K05448]
  VEGFC (109387670): vascular endothelial growth factor C isoform X1 [K05449]
  VEGFD (109395927): vascular endothelial growth factor D isoform X1 [K05449]
  FLT3LG (109391102): fms-related tyrosine kinase 3 ligand isoform X1 [K05454]
  IGF1 (109387785): insulin-like growth factor I isoform X1 [K05459]
  HGF (109392334): hepatocyte growth factor isoform X1 [K05460]
  KITLG (109376220): kit ligand [K05461]
  109379100: laminin, gamma 1 [K05635]
  LAMB1 (109372668): laminin subunit beta-1 [K05636]
  LAMA2 (109375466): laminin, alpha 1/2 [K05637]
  LAMA1 (109377451): laminin subunit alpha-1 [K05637]
  NFE2L2 (109388928): nuclear factor erythroid 2-related factor 2 isoform X1 [K05638]
  CDH1 (109389333): cadherin-1 [K05689]
  109373414: catenin alpha [K05691]
  CTNNA1 (109393040): catenin alpha-1 [K05691]
  FN1 (109380590): fibronectin isoform X1 [K05717]
  ITGB1 (109388160): integrin beta-1 isoform X1 [K05719]
  PTK2 (109390857): focal adhesion kinase 1 isoform X1 [K05725; EC 2.7.10.2]
  PLCB4 (109378976): 1-phosphatidylinositol 4,5-bisphosphate phosphodiesterase beta-4 [K05858; EC 3.1.4.11]
  PLCB1 (109378977): 1-phosphatidylinositol 4,5-bisphosphate phosphodiesterase beta-1 [K05858; EC 3.1.4.11]
  PLCB2 (109383976): LOW QUALITY PROTEIN: 1-phosphatidylinositol 4,5-bisphosphate phosphodiesterase beta-2 [K05858; EC 3.1.4.11]
  PLCB3 (109384329): 1-phosphatidylinositol 4,5-bisphosphate phosphodiesterase beta-3 isoform X1 [K05858; EC 3.1.4.11]
  PLCG2 (109378365): 1-phosphatidylinositol 4,5-bisphosphate phosphodiesterase gamma-2 [K05859; EC 3.1.4.11]
  DLL4 (109383961): delta-like protein 4 [K06051]
  DLL1 (109391679): delta-like protein 1 [K06051]
  DLL3 (109395346): delta-like protein 3 [K06051]
  JAG1 (109378995): protein jagged-1 [K06052]
  HES1 (109387269): transcription factor HES-1 [K06054]
  HES5 (109391133): transcription factor HES-5 [K06055]
  HDAC2 (109384760): histone deacetylase 2 isoform X1 [K06067; EC 3.5.1.98]
  HDAC1 (109391669): histone deacetylase 1 [K06067; EC 3.5.1.98]
  PTCH1 (109396730): protein patched homolog 1 isoform X1 [K06225]
  SMO (109384596): smoothened homolog [K06226]
  SUFU (109379678): suppressor of fused [K06229]
  GLI3 (109373346): transcriptional activator GLI3 [K06230]
  HHIP (109393118): hedgehog-interacting protein isoform X1 [K06231]
  COL4A1 (109383910): collagen alpha-1(IV) chain [K06237]
  COL4A2 (109383936): collagen alpha-2(IV) chain [K06237]
  COL4A3 (109390501): collagen alpha-3(IV) chain [K06237]
  COL4A6 (109393347): collagen alpha-6(IV) chain isoform X1 [K06237]
  COL4A5 (109393353): collagen alpha-5(IV) chain isoform X1 [K06237]
  COL4A4 (109396325): collagen alpha-4(IV) chain [K06237]
  LAMA5 (109380081): laminin subunit alpha-5 [K06240]
  LAMA3 (109390109): laminin subunit alpha-3 [K06240]
  LAMA4 (109384762): laminin subunit alpha-4 isoform X1 [K06241]
  109376158: laminin, beta 2 [K06243]
  109376176: laminin, beta 2 [K06243]
  LAMB3 (109396115): laminin subunit beta-3 [K06244]
  LAMB4 (109372664): laminin subunit beta-4 [K06245]
  LAMC2 (109379101): laminin subunit gamma-2 [K06246]
  LAMC3 (109380683): laminin subunit gamma-3 [K06247]
  ITGA2B (109394948): integrin alpha-IIb [K06476]
  ITGA2 (109382125): integrin alpha-2 [K06481]
  ITGA3 (109380829): integrin alpha-3 isoform X1 [K06482]
  ITGA6 (109390397): integrin alpha-6 isoform X1 [K06485]
  ITGAV (109372713): integrin alpha-V isoform X1 [K06487]
  RB1 (109387138): retinoblastoma-associated protein [K06618]
  ABL1 (109380669): tyrosine-protein kinase ABL1 isoform X1 [K06619; EC 2.7.10.2]
  E2F3 (109381623): transcription factor E2F3 isoform X1 [K06620]
  109374675: cyclin-dependent kinase inhibitor 2A [K06621]
  CDKN1B (109383166): cyclin-dependent kinase inhibitor 1B [K06624]
  CDKN1A (109395991): cyclin-dependent kinase inhibitor 1 [K06625]
  CCNE2 (109376215): G1/S-specific cyclin-E2 [K06626]
  CCNE1 (109383495): G1/S-specific cyclin-E1 isoform X1 [K06626]
  CCNA1 (109388453): cyclin-A1 [K06627]
  CCNA2 (109396675): cyclin-A2 [K06627]
  MDM2 (109381699): E3 ubiquitin-protein ligase Mdm2 [K06643; EC 2.3.2.27]
  DCC (109376004): netrin receptor DCC [K06765]
  FOXO1 (109387667): forkhead box protein O1 [K07201]
  MTOR (109381262): serine/threonine-protein kinase mTOR [K07203; EC 2.7.11.1]
  IKBKB (109386279): inhibitor of nuclear factor kappa-B kinase subunit beta isoform X1 [K07209; EC 2.7.11.10]
  IKBKG (109377344): NF-kappa-B essential modulator isoform X1 [K07210]
  SLC2A1 (109383412): solute carrier family 2, facilitated glucose transporter member 1 [K07299]
  ARHGEF12 (109393895): rho guanine nucleotide exchange factor 12 isoform X1 [K07532]
  GNB3 (109373669): guanine nucleotide-binding protein G(I)/G(S)/G(T) subunit beta-3 [K07825]
  GNG2 (109384336): guanine nucleotide-binding protein G(I)/G(S)/G(O) subunit gamma-2 [K07826]
  KRAS (109389264): GTPase KRas isoform X1 [K07827]
  NRAS (109377015): GTPase NRas [K07828]
  RALA (109388814): ras-related protein Ral-A [K07834]
  RALB (109396687): ras-related protein Ral-B [K07835]
  RAC2 (109394502): ras-related C3 botulinum toxin substrate 2 [K07860]
  RAC3 (109393041): ras-related C3 botulinum toxin substrate 3 isoform X1 [K07861]
  RASSF5 (109386466): ras association domain-containing protein 5 [K08015]
  ADCY1 (109373011): adenylate cyclase type 1 [K08041; EC 4.6.1.1]
  ADCY2 (109375976): adenylate cyclase type 2 [K08042; EC 4.6.1.1]
  ADCY3 (109385186): adenylate cyclase type 3 isoform X1 [K08043; EC 4.6.1.1]
  ADCY4 (109393593): adenylate cyclase type 4 [K08044; EC 4.6.1.1]
  ADCY5 (109387200): adenylate cyclase type 5 [K08045; EC 4.6.1.1]
  ADCY6 (109393238): adenylate cyclase type 6 isoform X1 [K08046; EC 4.6.1.1]
  ADCY7 (109383261): adenylate cyclase type 7 isoform X1 [K08047; EC 4.6.1.1]
  ADCY8 (109372359): adenylate cyclase type 8 [K08048; EC 4.6.1.1]
  ADCY9 (109392133): adenylate cyclase type 9 [K08049; EC 4.6.1.1]
  HIF1A (109383747): hypoxia-inducible factor 1-alpha [K08268]
  RUNX1 (109391240): runt-related transcription factor 1 isoform X1 [K08367]
  LPAR5 (109373640): lysophosphatidic acid receptor 5 [K08390]
  RXRA (109381229): retinoic acid receptor RXR-alpha isoform X1 [K08524]
  RXRB (109392460): retinoic acid receptor RXR-beta isoform X1 [K08525]
  109385199: retinoic acid receptor RXR-gamma-like isoform X1 [K08526]
  109392300: retinoic acid receptor RXR-gamma-like [K08526]
  RARA (109380809): retinoic acid receptor alpha isoform X1 [K08527]
  RARB (109374240): retinoic acid receptor beta isoform X1 [K08528]
  PPARG (109384577): peroxisome proliferator-activated receptor gamma isoform X1 [K08530]
  ESR1 (109380859): estrogen receptor isoform X1 [K08550]
  ESR2 (109376252): estrogen receptor beta isoform X1 [K08551]
  AR (109385580): androgen receptor [K08557]
  BIRC5 (109383622): baculoviral IAP repeat-containing protein 5 [K08731]
  RALGDS (109382359): ral guanine nucleotide dissociation stimulator [K08732]
  APPL1 (109377590): DCC-interacting protein 13-alpha isoform X1 [K08733]
  MLH1 (109385200): DNA mismatch repair protein Mlh1 isoform X1 [K08734]
  MSH2 (109389912): DNA mismatch repair protein Msh2 [K08735]
  MSH3 (109388130): DNA mismatch repair protein Msh3 [K08736]
  MSH6 (109389905): DNA mismatch repair protein Msh6 [K08737]
  CYCS (109381354): cytochrome c [K08738]
  109393551: cytochrome c [K08738]
  RALBP1 (109386609): ralA-binding protein 1 [K08773]
  TGFA (109385384): protransforming growth factor alpha isoform X1 [K08774]
  BRCA2 (109388018): breast cancer type 2 susceptibility protein isoform X1 [K08775]
  DAPK1 (109371518): death-associated protein kinase 1 [K08803; EC 2.7.11.1]
  DAPK2 (109387099): death-associated protein kinase 2 [K08803; EC 2.7.11.1]
  DAPK3 (109388629): death-associated protein kinase 3 isoform X1 [K08803; EC 2.7.11.1]
  PIM2 (109374794): serine/threonine-protein kinase pim-2 isoform X1 [K08806; EC 2.7.11.1]
  ARAF (109376563): serine/threonine-protein kinase A-Raf [K08845; EC 2.7.11.1]
  BCR (109394881): breakpoint cluster region protein [K08878; EC 2.7.11.1]
  CEBPA (109389201): CCAAT/enhancer-binding protein alpha [K09055]
  HEY1 (109387825): hairy/enhancer-of-split related with YRPW motif protein 1 [K09091]
  HEYL (109392419): hairy/enhancer-of-split related with YRPW motif-like protein isoform X1 [K09091]
  HEY2 (109393168): hairy/enhancer-of-split related with YRPW motif protein 2 isoform X1 [K09091]
  EPAS1 (109389904): endothelial PAS domain-containing protein 1 isoform X1 [K09095]
  ARNT (109372278): aryl hydrocarbon receptor nuclear translocator isoform X1 [K09097]
  NCOA1 (109385708): nuclear receptor coactivator 1 isoform X1 [K09101; EC 2.3.1.48]
  CCDC6 (109380633): coiled-coil domain-containing protein 6 [K09288]
  NCOA4 (109389488): nuclear receptor coactivator 4 isoform X1 [K09289]
  TPM3 (109373515): tropomyosin alpha-3 chain isoform X1 [K09290]
  TPR (109379137): nucleoprotein TPR isoform X1 [K09291]
  TFG (109385785): protein TFG isoform X1 [K09292]
  PAX8 (109392002): paired box protein Pax-8 isoform X1 [K09293]
  NKX3-1 (109372326): homeobox protein Nkx-3.1 [K09348]
  E2F2 (109386699): transcription factor E2F2 isoform X1 [K09389]
  SPI1 (109390241): transcription factor PU.1 isoform X1 [K09438]
  MITF (109387441): microphthalmia-associated transcription factor isoform X1 [K09455]
  HSP90B1 (109387780): endoplasmin [K09487]
  EGLN2 (109374857): egl nine homolog 2 [K09592; EC 1.14.11.29]
  EGLN3 (109390367): egl nine homolog 3 [K09592; EC 1.14.11.29]
  AGT (109395080): angiotensinogen [K09821]
  TRAF4 (109385156): TNF receptor-associated factor 4 [K09848]
  TRAF5 (109379157): TNF receptor-associated factor 5 [K09849]
  RASSF1 (109375870): ras association domain-containing protein 1 isoform X1 [K09850]
  CXCL8 (109394819): interleukin-8 [K10030]
  CXCL12 (109395869): stromal cell-derived factor 1 isoform X1 [K10031]
  RUNX1T1 (109372090): protein CBFA2T1 isoform X1 [K10053]
  PML (109396273): protein PML isoform X1 [K10054; EC 2.3.2.-]
  ZBTB16 (109376325): zinc finger and BTB domain-containing protein 16 [K10055]
  JUP (109395757): junction plakoglobin [K10056]
  PMAIP1 (109381726): phorbol-12-myristate-13-acetate-induced protein 1 [K10131]
  BBC3 (109372194): bcl-2-binding component 3 [K10132]
  DDB2 (109390202): DNA damage-binding protein 2 [K10140]
  CCND2 (109392488): G1/S-specific cyclin-D2 [K10151]
  CCND3 (109382891): G1/S-specific cyclin-D3 isoform X1 [K10152]
  KEAP1 (109391648): kelch-like ECH-associated protein 1 [K10456]
  ZBTB17 (109389399): zinc finger and BTB domain-containing protein 17 isoform X1 [K10500]
  PTCH2 (109383434): patched 2 [K11101]
  TERT (109371675): telomerase reverse transcriptase isoform X1 [K11126; EC 2.7.7.49]
  JAK1 (109384938): tyrosine-protein kinase JAK1 [K11217; EC 2.7.10.2]
  JAK3 (109382346): tyrosine-protein kinase JAK3 [K11218; EC 2.7.10.2]
  STAT1 (109393276): signal transducer and activator of transcription 1-alpha/beta [K11220]
  STAT2 (109396910): signal transducer and activator of transcription 2 isoform X1 [K11221]
  STAT5A (109395760): signal transducer and activator of transcription 5A [K11223]
  STAT6 (109390726): signal transducer and activator of transcription 6 isoform X1 [K11225]
  NCOA3 (109379939): nuclear receptor coactivator 3 [K11256; EC 2.3.1.48]
  PTGS2 (109379092): prostaglandin G/H synthase 2 [K11987; EC 1.14.99.1]
  SHH (109391492): LOW QUALITY PROTEIN: sonic hedgehog protein [K11988]
  ARHGEF1 (109374465): rho guanine nucleotide exchange factor 1 isoform X1 [K12330]
  ARHGEF11 (109393403): rho guanine nucleotide exchange factor 11 isoform X1 [K12331]
  RASGRP2 (109384326): RAS guanyl-releasing protein 2 [K12361]
  RASGRP3 (109388799): ras guanyl-releasing protein 3 isoform X1 [K12362]
  RASGRP4 (109395316): RAS guanyl-releasing protein 4 isoform X1 [K12363]
  NOS2 (109385084): nitric oxide synthase, inducible isoform X1 [K13241; EC 1.14.13.39]
  TGFB1 (109376590): transforming growth factor beta-1 [K13375]
  TGFB2 (109381205): transforming growth factor beta-2 isoform X1 [K13376]
  TGFB3 (109381619): transforming growth factor beta-3 isoform X1 [K13377]
  IGF2 (109395935): insulin-like growth factor II isoform X1 [K13769]
  BAK1 (109392454): bcl-2 homologous antagonist/killer isoform X1 [K14021]
  EML4 (109385550): echinoderm microtubule-associated protein-like 4 isoform X1 [K15420]
  ARNT2 (109381464): aryl hydrocarbon receptor nuclear translocator 2 isoform X1 [K15589]
  109375115: baculoviral IAP repeat-containing protein 2-like [K16060]
  BIRC3 (109375125): baculoviral IAP repeat-containing protein 3 isoform X1 [K16060]
  109376360: LOW QUALITY PROTEIN: putative inhibitor of apoptosis [K16060]
  BIRC7 (109380019): baculoviral IAP repeat-containing protein 7 [K16061]
  BCL2L11 (109393533): bcl-2-like protein 11 isoform X1 [K16341]
  EDN1 (109375416): endothelin-1 [K16366]
  GLI1 (109390708): zinc finger protein GLI1 [K16797]
  GLI2 (109395871): zinc finger protein GLI2 [K16798]
  VEGFB (109384216): vascular endothelial growth factor B isoform X1 [K16858]
  PGF (109381519): placenta growth factor isoform X1 [K16859]
  PDGFB (109392273): platelet-derived growth factor subunit B isoform X1 [K17386]
  ROCK2 (109386644): rho-associated protein kinase 2 [K17388; EC 2.7.11.39]
  E2F1 (109377242): transcription factor E2F1 [K17454]
  FGF1 (109393705): fibroblast growth factor 1 isoform X1 [K18496]
  FGF2 (109374154): fibroblast growth factor 2 [K18497]
  KIF7 (109381437): kinesin family member 7 [K18806]
  PLEKHG5 (109392171): pleckstrin homology domain-containing family G member 5 [K19464]
  PRKCB (109386578): protein kinase C beta type isoform X1 [K19662; EC 2.7.11.13]
  PRKCG (109372505): protein kinase C gamma type [K19663; EC 2.7.11.13]
  NOTCH2 (109389880): neurogenic locus notch homolog protein 2 [K20994]
  NOTCH3 (109376063): neurogenic locus notch homolog protein 3 [K20995]
  NOTCH4 (109373115): neurogenic locus notch homolog protein 4 [K20996]
  BMP2 (109383815): bone morphogenetic protein 2 isoform X1 [K21283]
  JAG2 (109381012): jagged-2 [K21635]
  TXNRD2 (109373197): thioredoxin reductase 2, mitochondrial [K22182; EC 1.8.1.9]
  TXNRD3 (109376617): thioredoxin reductase 3 [K22182; EC 1.8.1.9]
  TXNRD1 (109387778): thioredoxin reductase 1, cytoplasmic [K22182; EC 1.8.1.9]
  FGF23 (109392469): fibroblast growth factor 23 [K22428]
  FGF21 (109391024): fibroblast growth factor 21 [K22429]
  FGF19 (109389288): fibroblast growth factor 19 [K22603]
  SMAD3 (109385242): mothers against decapentaplegic homolog 3 [K23605]
  109384157: glutathione S-transferase P 1 [K23790; EC 2.5.1.18]
  109384161: glutathione S-transferase P 2-like isoform X1 [K23790; EC 2.5.1.18]
